Coenzyme A biosynthesis in Taylorella asinigenitalis MCE3

Class: Cofactor biosynthesis. Proteins placed by automatic annotation (unreviewed entries).

Sub-pathway: CoA from (R)-pantothenate
Step 1 of 5: pantothenate kinase (EC 2.7.1.33). Genes: coaX (TASI_0054, G4QD28)
  (R)-pantothenate + ATP = (R)-4'-phosphopantothenate + ADP + H(+) [RHEA:16373]
Step 3 of 5: phosphopantothenoylcysteine decarboxylase (EC 4.1.1.36); phosphopantothenate--cysteine ligase (CTP) (EC 6.3.2.5). Genes: coaBC (TASI_1093, G4QC31)
  N-[(R)-4-phosphopantothenoyl]-L-cysteine + H(+) = (R)-4'-phosphopantetheine + CO2 [RHEA:16793]
  (R)-4'-phosphopantothenate + L-cysteine + CTP = N-[(R)-4-phosphopantothenoyl]-L-cysteine + CMP + diphosphate + H(+) [RHEA:19397]
Step 4 of 5: pantetheine-phosphate adenylyltransferase (EC 2.7.7.3). Genes: coaD (TASI_0343, G4QCJ4)
  (R)-4'-phosphopantetheine + ATP + H(+) = 3'-dephospho-CoA + diphosphate [RHEA:19801]
Step 5 of 5: dephospho-CoA kinase (EC 2.7.1.24). Genes: coaE (TASI_0194, G4QDG8)
  3'-dephospho-CoA + ATP = ADP + CoA + H(+) [RHEA:18245]
